Polyketide sugar unit biosynthesis - Burkholderia oklahomensis EO147
KEGG pathway bok00523
Organism: Burkholderia oklahomensis EO147 (Prokaryotes > Bacteria > Betaproteobacteria > Burkholderia)
Derived from the reference map by orthology, which does not show that the pathway is active here.
Class: Metabolism > Metabolism of terpenoids and polyketides

dTDP-L-Rha biosynthesis, Glc-1P => dTDP-L-Rha (module M00793, complete in this genome)
Step 1: D-Glucose 1-phosphate => dTDP-glucose. dTTP + D-Glucose 1-phosphate <=> Diphosphate + dTDP-glucose (R02328, EC 2.7.7.24). Catalysed by glucose-1-phosphate thymidylyltransferase: rfbA (DM82_2347).
Step 2: dTDP-glucose => dTDP-4-oxo-6-deoxy-D-glucose. dTDP-glucose <=> dTDP-4-oxo-6-deoxy-D-glucose + H2O (R06513, EC 4.2.1.46). Catalysed by dTDP-glucose 4,6-dehydratase: rfbB (DM82_2348).
Step 3: dTDP-4-oxo-6-deoxy-D-glucose <=> dTDP-4-dehydro-beta-L-rhamnose (R06514, EC 5.1.3.13). Catalysed by dTDP-4-dehydrorhamnose 3,5-epimerase: rfbC (DM82_2346).
Step 4: dTDP-4-dehydro-beta-L-rhamnose => dTDP-L-rhamnose. dTDP-L-rhamnose + NADP+ <=> dTDP-4-dehydro-beta-L-rhamnose + NADPH + H+ (R02777, EC 1.1.1.133). Catalysed by dTDP-4-dehydrorhamnose reductase: rfbD (DM82_2345).

Further reactions
* dTDP-3,4-dioxo-2,6-dideoxy-D-glucose => dTDP-3-amino-2,3,6-trideoxy-4-keto-D-glucose. dTDP-3,4-dioxo-2,6-dideoxy-D-glucose + L-Glutamate <=> dTDP-3-amino-2,3,6-trideoxy-4-keto-D-glucose + 2-Oxoglutarate (R06631, EC 2.6.1.-). Catalysed by dTDP-3-amino-2,3,6-trideoxy-4-keto-D-glucose/dTDP-3-amino-3,4,6-trideoxy-alpha-D-glucose/dTDP-2,6-dideoxy-D-kanosamine transaminase: DM82_922.
* dTDP-3-oxo-4,6-dideoxy-D-glucose => dTDP-3-amino-3,4,6-trideoxy-D-glucose. dTDP-3-oxo-4,6-dideoxy-D-glucose + L-Glutamate <=> dTDP-3-amino-3,4,6-trideoxy-D-glucose + 2-Oxoglutarate (R06426, EC 2.6.1.106). Catalysed by dTDP-3-amino-2,3,6-trideoxy-4-keto-D-glucose/dTDP-3-amino-3,4,6-trideoxy-alpha-D-glucose/dTDP-2,6-dideoxy-D-kanosamine transaminase: DM82_922.
* dTDP-3-oxo-2,6-dideoxy-D-glucose <=> dTDP-2,6-dideoxy-D-kanosamine (R08928). Catalysed by dTDP-3-amino-2,3,6-trideoxy-4-keto-D-glucose/dTDP-3-amino-3,4,6-trideoxy-alpha-D-glucose/dTDP-2,6-dideoxy-D-kanosamine transaminase: DM82_922.
* dTDP-6-deoxy-beta-L-talose <=> dTDP-L-rhamnose (R10279, EC 5.1.3.25). Catalysed by dTDP-L-rhamnose 4-epimerase: DM82_2341.

Modules complete in this genome
* dTDP-L-Rha biosynthesis, Glc-1P => dTDP-L-Rha (M00793)
